EMBL GEMs Rubripirellula obstinata CECT 8602: Vitamins and Cofactor Biosynthesis
Organism: Rubripirellula obstinata CECT 8602
11 reactions and 10 genes.
The model file names no subsystems; reactions are grouped by the subsystem or pathway that their identifiers have in BiGG, VMH, KEGG or MetaCyc, so a group may be only a fragment of its pathway.

reaction | equation | compartment | EC | gene rule | PMID
Acyl Carrier Protein Synthase | Coenzyme A + H2O -> 2 H+ + Pantetheine 4'-phosphate + Adenosine 3',5'-bisphosphate | cytosol | 3.6.1.- | WP_068261493.1 | -
Futalosine synthase | Chorismate + H+ + IMP + Phosphoenolpyruvate -> CO2 + 2 Phosphate + Pyruvate + Futalosine | cytosol | - | - | -
Futalosine hydrolase | H2O + Futalosine -> Hypoxanthine + De-hypoxanthine futalosine | cytosol | 3.2.2.26 | WP_068259689.1 | -
Dehypoxanthinylfutalosine cyclase | 2 S-Adenosyl-L-methionine + 2 Flavodoxin reduced + De-hypoxanthine futalosine -> 2 5'-Deoxyadenosine + 2 Flavodoxin semi oxidized + 2 L-Methionine + Cyclic de-hypoxanthine futalosine | cytosol | - | WP_068267344.1 or WP_084422287.1 | -
1,4-dihydroxy-6-naphthoate synthase | Cyclic de-hypoxanthine futalosine -> 1,4-Dihydroxy-2-naphthoate + D-Glyceraldehyde | cytosol | - | WP_068259687.1 | -
Hydroxymethylpyrimidine kinase (CTP) | 4-Amino-5-hydroxymethyl-2-methylpyrimidine + CTP -> 4-Amino-2-methyl-5-phosphomethylpyrimidine + CDP + H+ | cytosol | - | WP_068266856.1 | -
Hydroxymethylpyrimidine kinase (UTP) | 4-Amino-5-hydroxymethyl-2-methylpyrimidine + UTP -> 4-Amino-2-methyl-5-phosphomethylpyrimidine + H+ + UDP | cytosol | - | WP_068266856.1 | -
Hydroxymethylpyrimidine kinase (GTP) | 4-Amino-5-hydroxymethyl-2-methylpyrimidine + GTP -> 4-Amino-2-methyl-5-phosphomethylpyrimidine + GDP + H+ | cytosol | - | WP_068266856.1 | -
2C-methyl-D-erythritol 2,4 cyclodiphosphate dehydratase | 2-C-methyl-D-erythritol 2,4-cyclodiphosphate + H+ + Ferredoxin (reduced form 4:2) -> 1-hydroxy-2-methyl-2-(E)-butenyl 4-diphosphate + H2O + Ferredoxin (oxidized form 4:2) | cytosol | - | WP_068261598.1 | -
Phosphopantothenate-cysteine ligase | D-4'-Phosphopantothenate + CTP + L-Cysteine -> N-((R)-4-Phosphopantothenoyl)-L-cysteine + CDP + H+ + Phosphate | cytosol | 6.3.2.5 | WP_068263386.1 or WP_068265219.1 | -
Protoporphyrinogen oxidase (anaerobic, FAD) | 3 Flavin adenine dinucleotide oxidized + Protoporphyrinogen IX -> 3 Flavin adenine dinucleotide reduced + Protoporphyrin | cytosol | - | WP_068267025.1 | -